Organism: Halomicronema hongdechloris C2206. Proteins placed by automatic annotation (unreviewed entries).

Member: D-alanine--D-alanine ligase (EC 6.3.2.4). Genes: ddl (XM38_051850, A0A1Z3HV66)
  2 D-alanine + ATP = D-alanyl-D-alanine + ADP + phosphate + H(+) [RHEA:11224]
Member: UDP-N-acetylmuramate dehydrogenase (EC 1.3.1.98). Genes: murB (XM38_038270, A0A1Z3HRW3)
  UDP-N-acetyl-alpha-D-muramate + NADP(+) = UDP-N-acetyl-3-O-(1-carboxyvinyl)-alpha-D-glucosamine + NADPH + H(+) [RHEA:12248]
Member: glutamate racemase (EC 5.1.1.3). Genes: murI (XM38_031770, A0A1Z3HPP5)
  L-glutamate = D-glutamate [RHEA:12813]
Member: UDP-N-acetylmuramoyl-L-alanine--D-glutamate ligase (EC 6.3.2.9). Genes: murD (XM38_013850, A0A1Z3HJK5)
  UDP-N-acetyl-alpha-D-muramoyl-L-alanine + D-glutamate + ATP = UDP-N-acetyl-alpha-D-muramoyl-L-alanyl-D-glutamate + ADP + phosphate + H(+) [RHEA:16429]
Member: UDP-N-acetylglucosamine 1-carboxyvinyltransferase (EC 2.5.1.7). Genes: murA (XM38_047660, A0A1Z3HU09)
  phosphoenolpyruvate + UDP-N-acetyl-alpha-D-glucosamine = UDP-N-acetyl-3-O-(1-carboxyvinyl)-alpha-D-glucosamine + phosphate [RHEA:18681]
Member: UDP-N-acetylmuramate--L-alanine ligase (EC 6.3.2.8). Genes: murE_1 (XM38_038260, A0A1Z3HRI6)
  UDP-N-acetyl-alpha-D-muramate + L-alanine + ATP = UDP-N-acetyl-alpha-D-muramoyl-L-alanine + ADP + phosphate + H(+) [RHEA:23372]
Member: UDP-N-acetylmuramoyl-L-alanyl-D-glutamate--2,6-diaminopimelate ligase (EC 6.3.2.13). Genes: murE_2 (XM38_042960, A0A1Z3HSU3)
  UDP-N-acetyl-alpha-D-muramoyl-L-alanyl-D-glutamate + meso-2,6-diaminopimelate + ATP = UDP-N-acetyl-alpha-D-muramoyl-L-alanyl-gamma-D-glutamyl-meso-2,6-diaminopimelate + ADP + phosphate + H(+) [RHEA:23676]
Member: peptidoglycan glycosyltransferase (EC 2.4.99.28). Genes: mrdB (XM38_016300, A0A1Z3HK73)
  [GlcNAc-(1->4)-Mur2Ac(oyl-L-Ala-gamma-D-Glu-L-Lys-D-Ala-D-Ala)](n)-di-trans,octa-cis-undecaprenyl diphosphate + beta-D-GlcNAc-(1->4)-Mur2Ac(oyl-L-Ala-gamma-D-Glu-L-Lys-D-Ala-D-Ala)-di-trans,octa-cis-undecaprenyl diphosphate = [GlcNAc-(1->4)-Mur2Ac(oyl-L-Ala-gamma-D-Glu-L-Lys-D-Ala-D-Ala)](n+1)-di-trans,octa-cis-undecaprenyl diphosphate + di-trans,octa-cis-undecaprenyl diphosphate + H(+) [RHEA:23708]
Member: UDP-N-acetylmuramoyl-tripeptide--D-alanyl-D-alanine ligase (EC 6.3.2.10). Genes: murF (XM38_001690, A0A1Z3HG27)
  D-alanyl-D-alanine + UDP-N-acetyl-alpha-D-muramoyl-L-alanyl-gamma-D-glutamyl-meso-2,6-diaminopimelate + ATP = UDP-N-acetyl-alpha-D-muramoyl-L-alanyl-gamma-D-glutamyl-meso-2,6-diaminopimeloyl-D-alanyl-D-alanine + ADP + phosphate + H(+) [RHEA:28374]
Member: phospho-N-acetylmuramoyl-pentapeptide-transferase (EC 2.7.8.13). Genes: mraY (XM38_050630, A0A1Z3HUX0)
  UDP-N-acetyl-alpha-D-muramoyl-L-alanyl-gamma-D-glutamyl-meso-2,6-diaminopimeloyl-D-alanyl-D-alanine + di-trans,octa-cis-undecaprenyl phosphate = di-trans,octa-cis-undecaprenyl diphospho-N-acetyl-alpha-D-muramoyl-L-alanyl-D-glutamyl-meso-2,6-diaminopimeloyl-D-alanyl-D-alanine + UMP [RHEA:28386]
Member: undecaprenyldiphospho-muramoylpentapeptide beta-N-acetylglucosaminyltransferase (EC 2.4.1.227). Genes: murG (XM38_032490, A0A1Z3HPR0)
  di-trans,octa-cis-undecaprenyl diphospho-N-acetyl-alpha-D-muramoyl-L-alanyl-D-glutamyl-meso-2,6-diaminopimeloyl-D-alanyl-D-alanine + UDP-N-acetyl-alpha-D-glucosamine = di-trans,octa-cis-undecaprenyl diphospho-[N-acetyl-alpha-D-glucosaminyl-(1->4)]-N-acetyl-alpha-D-muramoyl-L-alanyl-D-glutamyl-meso-2,6-diaminopimeloyl-D-alanyl-D-alanine + UDP + H(+) [RHEA:31227]
Member: lipid II isoglutaminyl synthase (glutamine-hydrolyzing) (EC 6.3.5.13); glutaminase (EC 3.5.1.2). Genes: cobQ_2 (XM38_045830, A0A1Z3HTM3)
  beta-D-GlcNAc-(1->4)-Mur2Ac(oyl-L-Ala-gamma-D-Glu-L-Lys-D-Ala-D-Ala)-di-trans,octa-cis-undecaprenyl diphosphate + L-glutamine + ATP + H2O = beta-D-GlcNAc-(1->4)-Mur2Ac(oyl-L-Ala-D-isoglutaminyl-L-Lys-D-Ala-D-Ala)-di-trans,octa-cis-undecaprenyl diphosphate + L-glutamate + ADP + phosphate + H(+) [RHEA:57928]
  L-glutamine + H2O = L-glutamate + NH4(+) [RHEA:15889]
Member: lipid II isoglutaminyl synthase (glutamine-hydrolyzing) (EC 6.3.5.13). Genes: murC (XM38_045820, A0A1Z3HTF3)
  beta-D-GlcNAc-(1->4)-Mur2Ac(oyl-L-Ala-gamma-D-Glu-L-Lys-D-Ala-D-Ala)-di-trans,octa-cis-undecaprenyl diphosphate + L-glutamine + ATP + H2O = beta-D-GlcNAc-(1->4)-Mur2Ac(oyl-L-Ala-D-isoglutaminyl-L-Lys-D-Ala-D-Ala)-di-trans,octa-cis-undecaprenyl diphosphate + L-glutamate + ADP + phosphate + H(+) [RHEA:57928]
  beta-D-GlcNAc-(1->4)-Mur2Ac(oyl-L-Ala-gamma-D-Glu-L-Lys-D-Ala-D-Ala)-di-trans,octa-cis-undecaprenyl diphosphate + ATP = beta-D-GlcNAc-(1->4)-Mur2Ac(oyl-L-Ala-gamma-D-O-P-Glu-L-Lys-D-Ala-D-Ala)-di-trans,octa-cis-undecaprenyl diphosphate + ADP [RHEA:59488]
  beta-D-GlcNAc-(1->4)-Mur2Ac(oyl-L-Ala-gamma-D-O-P-Glu-L-Lys-D-Ala-D-Ala)-di-trans,octa-cis-undecaprenyl diphosphate + NH4(+) = beta-D-GlcNAc-(1->4)-Mur2Ac(oyl-L-Ala-D-isoglutaminyl-L-Lys-D-Ala-D-Ala)-di-trans,octa-cis-undecaprenyl diphosphate + phosphate + H(+) [RHEA:57932]
Other members. Genes: yqjB (XM38_030850, A0A1Z3HPA5), XM38_050060 (A0A1Z3HUT7)

Pathway: peptidoglycan biosynthesis (cell wall biogenesis) in Halomicronema hongdechloris C2206.
